MapMan bin: Vesicle trafficking > post-Golgi trafficking > target membrane fusion > membrane fusion complexes
Species: Actinidia chinensis
Database: MapMan bin assignment (PLAZA 5.0)
Identifier: 22.3.5.1
Parent bin: Vesicle trafficking > post-Golgi trafficking > target membrane fusion
Child terms with annotated genes: Vesicle trafficking > post-Golgi trafficking > target membrane fusion > membrane fusion complexes > Qa-type SNARE components (27); Vesicle trafficking > post-Golgi trafficking > target membrane fusion > membrane fusion complexes > Qb-type SNARE components (22); Vesicle trafficking > post-Golgi trafficking > target membrane fusion > membrane fusion complexes > Qbc-type SNARE components (5); Vesicle trafficking > post-Golgi trafficking > target membrane fusion > membrane fusion complexes > Qc-type SNARE components (14); Vesicle trafficking > post-Golgi trafficking > target membrane fusion > membrane fusion complexes > R-type SNARE longin components (25); Vesicle trafficking > post-Golgi trafficking > target membrane fusion > membrane fusion complexes > non-SNARE-type phytolongin (2)

Vesicle trafficking > post-Golgi trafficking > target membrane fusion > membrane fusion complexes > Qa-type SNARE components (27):
Actinidia00534, Actinidia00927, Actinidia00937, Actinidia03354, Actinidia03875, Actinidia03953, Actinidia03983, Actinidia05583, Actinidia08439, Actinidia08751, Actinidia09176, Actinidia09706, Actinidia13423, Actinidia13909, Actinidia13923, Actinidia14641, Actinidia14786, Actinidia16843, Actinidia19048, Actinidia21511, Actinidia25988, Actinidia27597, Actinidia27825, Actinidia34317, Actinidia35536,
Actinidia37754, Actinidia39299

Vesicle trafficking > post-Golgi trafficking > target membrane fusion > membrane fusion complexes > Qb-type SNARE components (22):
- Actinidia01061
- Actinidia02540
- Actinidia03411
- Actinidia03933
- Actinidia04869
- Actinidia06103
- Actinidia06203
- Actinidia07531
- Actinidia07960
- Actinidia12302
- Actinidia13202
- Actinidia14114
- Actinidia14115
- Actinidia17564
- Actinidia18505
- Actinidia23093
- Actinidia25925
- Actinidia26234
- Actinidia31486
- Actinidia33223
- Actinidia37761
- Actinidia37807

Vesicle trafficking > post-Golgi trafficking > target membrane fusion > membrane fusion complexes > Qbc-type SNARE components (5):
- Actinidia28635
- Actinidia09248
- Actinidia35024
- Actinidia32292
- Actinidia04844

Vesicle trafficking > post-Golgi trafficking > target membrane fusion > membrane fusion complexes > Qc-type SNARE components (14):
- Actinidia07124
- Actinidia19691
- Actinidia24089
- Actinidia33112
- Actinidia29606
- Actinidia13092
- Actinidia40036
- Actinidia02485
- Actinidia31881
- Actinidia13460
- Actinidia28974
- Actinidia40069
- Actinidia00115
- Actinidia10754

Vesicle trafficking > post-Golgi trafficking > target membrane fusion > membrane fusion complexes > R-type SNARE longin components (25):
Actinidia38685, Actinidia39959, Actinidia01466, Actinidia31165, Actinidia11398, Actinidia35471, Actinidia24448, Actinidia14595, Actinidia07319, Actinidia09491, Actinidia24715, Actinidia23542, Actinidia37585, Actinidia40260, Actinidia21948, Actinidia35956, Actinidia18624, Actinidia03119, Actinidia26013, Actinidia21806, Actinidia04282, Actinidia38342, Actinidia15667, Actinidia39958, Actinidia23730

Vesicle trafficking > post-Golgi trafficking > target membrane fusion > membrane fusion complexes > non-SNARE-type phytolongin (2):
Actinidia29364, Actinidia06145
